PpGpp biosynthesis in Clostridium sartagoforme AAU1

Class: Purine metabolism. Proteins placed by automatic annotation (unreviewed entries).

Sub-pathway: ppGpp from GTP
Step 1 of 2: GTP diphosphokinase (EC 2.7.6.5). Genes: A500_15715 (R9BUL1)
  GTP + ATP = guanosine 3'-diphosphate 5'-triphosphate + AMP [RHEA:22088]

Not placed at a step:
Other members. Genes: A500_11929 (R9C5Z4), A500_02906 (R9CFC8)
